LPS lipid A biosynthesis in Streptomyces cellostaticus

Class: Bacterial outer membrane biogenesis. Proteins placed by automatic annotation (unreviewed entries).

Member: glucosamine-1-phosphate N-acetyltransferase (EC 2.3.1.157); UDP-N-acetylglucosamine diphosphorylase (EC 2.7.7.23). Genes: glmU (AQI88_21905, A0A101NJL2)
  alpha-D-glucosamine 1-phosphate + acetyl-CoA = N-acetyl-alpha-D-glucosamine 1-phosphate + CoA + H(+) [RHEA:13725]
  N-acetyl-alpha-D-glucosamine 1-phosphate + UTP + H(+) = UDP-N-acetyl-alpha-D-glucosamine + diphosphate [RHEA:13509]
